Menaquinone biosynthesis in Salisediminibacterium halotolerans

Class: Quinol/quinone metabolism. Proteins placed by automatic annotation (unreviewed entries).

Sub-pathway: menaquinol from 1,4-dihydroxy-2-naphthoate
Step 2 of 2: demethylmenaquinone methyltransferase (EC 2.1.1.163). Genes: menG (SAMN05444126_10171, A0A1H9P391)
  a 2-demethylmenaquinol + S-adenosyl-L-methionine = a menaquinol + S-adenosyl-L-homocysteine + H(+) [RHEA:42640]

Not placed at a step:
Member: futalosine hydrolase (EC 3.2.2.26). Genes: mqnB (SAMN05444126_10728, A0A1H9SJ98)
  futalosine + H2O = dehypoxanthine futalosine + hypoxanthine [RHEA:25904]
Member: aminodeoxyfutalosine synthase (EC 2.5.1.120). Genes: mqnE (SAMN05444126_1447, A0A1H9WSN0)
  3-[(1-carboxyvinyl)-oxy]benzoate + S-adenosyl-L-methionine + H2O = 6-amino-6-deoxyfutalosine + hydrogencarbonate + L-methionine + H(+) [RHEA:33075]
Member: cyclic dehypoxanthinyl futalosine synthase (EC 1.21.98.1). Genes: mqnC (SAMN05444126_11211, A0A1H9U145)
  dehypoxanthine futalosine + S-adenosyl-L-methionine = cyclic dehypoxanthinylfutalosinate + 5'-deoxyadenosine + L-methionine + H(+) [RHEA:33083]
Member: 5,8-dihydroxy-2-naphthoate synthase (EC 4.1.99.29). Genes: mqnD (SAMN05444126_10729, A0A1H9SJC9)
  cyclic dehypoxanthinylfutalosinate = 1,4-dihydroxy-6-naphthoate + dihydroxyacetone [RHEA:33087]
Member: chorismate dehydratase (EC 4.2.1.151). Genes: mqnA (SAMN05444126_10168, A0A1H9P363)
  chorismate = 3-[(1-carboxyvinyl)-oxy]benzoate + H2O [RHEA:40051]
